DTTP biosynthesis in Alteromonas australica

Class: Pyrimidine metabolism. Proteins placed by automatic annotation (unreviewed entries).

Member: thymidylate synthase (EC 2.1.1.45). Genes: thyA (EP13_03045, A0A075NYS9)
  dUMP + (6R)-5,10-methylene-5,6,7,8-tetrahydrofolate = 7,8-dihydrofolate + dTMP [RHEA:12104]
